AMP biosynthesis via de novo pathway in Slackia faecicanis

Class: Purine metabolism. Proteins placed by automatic annotation (unreviewed entries).

Sub-pathway: AMP from IMP
Step 1 of 2: adenylosuccinate synthase (EC 6.3.4.4). Genes: purA (DMP07_06680, A0A3N0AFL8)
  IMP + L-aspartate + GTP = N(6)-(1,2-dicarboxyethyl)-AMP + GDP + phosphate + 2 H(+) [RHEA:15753]
Step 2 of 2: adenylosuccinate lyase (EC 4.3.2.2). Genes: DMP07_06525 (A0A3N0AEH9)
  N(6)-(1,2-dicarboxyethyl)-AMP = fumarate + AMP [RHEA:16853]
  (2S)-2-[5-amino-1-(5-phospho-beta-D-ribosyl)imidazole-4-carboxamido]succinate = 5-amino-1-(5-phospho-beta-D-ribosyl)imidazole-4-carboxamide + fumarate [RHEA:23920]
